Organism: Marchantia polymorpha
Source: MapMan bin assignment (PLAZA 5.0)

Genes assigned to this bin (1):
- Mapoly0063s0059

MapMan bin: Chromatin organisation > post-translational histone modification > histone acetylation > NuA4 histone acetyltransferase complex > module shared with NuA4/SWR1 complexes > component ARP4
Identifier: 12.3.1.1.5.1
Parent bin: Chromatin organisation > post-translational histone modification > histone acetylation > NuA4 histone acetyltransferase complex > module shared with NuA4/SWR1 complexes
